Organism: Neisseria sicca ATCC 29256. Proteins placed by automatic annotation (unreviewed entries).

Sub-pathway: (S)-dihydroorotate from bicarbonate
Step 1 of 3: carbamoyl-phosphate synthase (glutamine-hydrolyzing) (EC 6.3.5.5); glutaminase (EC 3.5.1.2). Genes: carA (NEISICOT_03127, C6M9A3)
  hydrogencarbonate + L-glutamine + 2 ATP + H2O = carbamoyl phosphate + L-glutamate + 2 ADP + phosphate + 2 H(+) [RHEA:18633]
  L-glutamine + H2O = L-glutamate + NH4(+) [RHEA:15889]
Step 1 of 3: carbamoyl-phosphate synthase (glutamine-hydrolyzing) (EC 6.3.5.5); carbamoyl-phosphate synthase (ammonia) (EC 6.3.4.16). Genes: carB (NEISICOT_03635, C6MAQ3)
  hydrogencarbonate + L-glutamine + 2 ATP + H2O = carbamoyl phosphate + L-glutamate + 2 ADP + phosphate + 2 H(+) [RHEA:18633]
  hydrogencarbonate + NH4(+) + 2 ATP = carbamoyl phosphate + 2 ADP + phosphate + 2 H(+) [RHEA:18029]
Step 2 of 3: aspartate carbamoyltransferase (EC 2.1.3.2). Genes: pyrB (NEISICOT_01990, C6M640)
  carbamoyl phosphate + L-aspartate = N-carbamoyl-L-aspartate + phosphate + H(+) [RHEA:20013]
Step 3 of 3: dihydroorotase (EC 3.5.2.3). Genes: pyrC (NEISICOT_02122, C6M6H0)
  (S)-dihydroorotate + H2O = N-carbamoyl-L-aspartate + H(+) [RHEA:24296]

Sub-pathway: orotate from (S)-dihydroorotate (quinone route)
Step 1 of 1: dihydroorotate dehydrogenase (quinone) (EC 1.3.5.2). Genes: pyrD (NEISICOT_01705, C6M5A6)
  (S)-dihydroorotate + a quinone = orotate + a quinol [RHEA:30187]

Sub-pathway: UMP from orotate
Step 1 of 2: orotate phosphoribosyltransferase (EC 2.4.2.10). Genes: pyrE (NEISICOT_02184, C6M6N2)
  orotidine 5'-phosphate + diphosphate = orotate + 5-phospho-alpha-D-ribose 1-diphosphate [RHEA:10380]
Step 2 of 2: orotidine-5'-phosphate decarboxylase (EC 4.1.1.23). Genes: pyrF (NEISICOT_00572, C6M234)
  orotidine 5'-phosphate + H(+) = UMP + CO2 [RHEA:11596]

Not placed at a step:
Member: dihydroorotate oxidase (fumarate) (EC 1.3.98.1). Genes: pyrD (NEISICOT_00982, C6M391)
  (S)-dihydroorotate + fumarate = orotate + succinate [RHEA:30059]
  (S)-dihydroorotate + A = orotate + AH2 [RHEA:18073]

Pathway: UMP biosynthesis via de novo pathway (pyrimidine metabolism) in Neisseria sicca ATCC 29256.
